MapMan bin: Cell wall organisation > cutin and suberin > cuticular lipid formation > acyl-reduction pathway
Species: Petunia axillaris
Database: MapMan bin assignment (PLAZA 5.0)
Identifier: 21.9.1.6
Parent bin: Cell wall organisation > cutin and suberin > cuticular lipid formation
Child terms with annotated genes: Cell wall organisation > cutin and suberin > cuticular lipid formation > acyl-reduction pathway > fatty acyl CoA reductase (9); Cell wall organisation > cutin and suberin > cuticular lipid formation > acyl-reduction pathway > wax ester synthase and diacylglycerol acyltransferase (8)

Cell wall organisation > cutin and suberin > cuticular lipid formation > acyl-reduction pathway > fatty acyl CoA reductase (9):
Peaxi162Scf00394g00426, Peaxi162Scf00544g00616, Peaxi162Scf00011g00356, Peaxi162Scf00858g10016, Peaxi162Scf00179g00622, Peaxi162Scf00544g00513, Peaxi162Scf00154g00718, Peaxi162Scf00755g00009, Peaxi162Scf00179g00630

Cell wall organisation > cutin and suberin > cuticular lipid formation > acyl-reduction pathway > wax ester synthase and diacylglycerol acyltransferase (8):
Peaxi162Scf00003g00113, Peaxi162Scf00786g00127, Peaxi162Scf00218g00096, Peaxi162Scf00786g00124, Peaxi162Scf00023g00418, Peaxi162Scf00716g00017, Peaxi162Scf00023g00611, Peaxi162Scf00550g00550
